Malonyl-CoA biosynthesis in Wolfiporia cocos MD-104 SS10

Class: Lipid metabolism. Proteins placed by automatic annotation (unreviewed entries).

Sub-pathway: malonyl-CoA from acetyl-CoA
Step 1 of 1: biotin carboxylase (EC 6.3.4.14); acetyl-CoA carboxylase (EC 6.4.1.2). Genes: WOLCODRAFT_28427 (A0A2H3J3J4)
  N(6)-biotinyl-L-lysyl-[protein] + hydrogencarbonate + ATP = N(6)-carboxybiotinyl-L-lysyl-[protein] + ADP + phosphate + H(+) [RHEA:13501]
  hydrogencarbonate + acetyl-CoA + ATP = malonyl-CoA + ADP + phosphate + H(+) [RHEA:11308]
